L-alanine degradation via dehydrogenase pathway in Kutzneria buriramensis

Class: Amino-acid degradation. Proteins placed by automatic annotation (unreviewed entries).

Sub-pathway: NH(3) and pyruvate from L-alanine
Step 1 of 1: alanine dehydrogenase (EC 1.4.1.1). Genes: BCF44_101919 (A0A3E0IAY1)
  L-alanine + NAD(+) + H2O = pyruvate + NH4(+) + NADH + H(+) [RHEA:18405]
